Propanoate metabolism in Donghicola eburneus DSM 29127
Subsystem of EMBL GEMs Donghicola eburneus DSM 29127, a genome-scale metabolic model of Donghicola eburneus DSM 29127. It holds 3 reactions and 2 genes.
The model file names no subsystems; reactions are grouped by the subsystem or pathway that their identifiers have in BiGG, VMH, KEGG or MetaCyc, so a group may be only a fragment of its pathway.

1. Acetyl-CoA synthase (propionate), EC 6.2.1.17
   ATP + CoA + Propionate (n-C3:0) → AMP + Propanoyl-CoA + Diphosphate  (cytosol)
   Genes: WP_072705129.1

2. Propionyl-CoA carboxylase, EC 6.4.1.3
   ATP + Bicarbonate + Propanoyl-CoA → ADP + H+ + (S)-Methylmalonyl-CoA + Phosphate  (cytosol)
   Genes: WP_072707410.1

3. (S)-Methylmalonate semialdehyde:NAD+ oxidoreductase (CoA-propanoylating), EC 1.2.1.27
   CoA + NAD+ + (S)-Methylmalonate semialdehyde → CO2 + NADH + Propanoyl-CoA  (cytosol)